# Hedgehog signaling pathway - Lonchura striata (white-rumped munia)
KEGG pathway lsr04340
Organism: Lonchura striata (white-rumped munia) (Eukaryotes > Animals > Birds > Passeriformes)
Projected from a reference pathway through KEGG orthologs, so not all of it need apply to this organism.
Class: Environmental Information Processing > Signal transduction

Interactions and regulation (reference wiring, genes placed by orthology)
Key: -> activation, -| inhibition, => induced expression, =| repressed expression, --- binding, -+- dissociation, ..> indirect effect, -/- lost interaction, ... state change.
PTCH1/PTCH2 -| SMO
GPR161 -> 3',5'-Cyclic AMP
3',5'-Cyclic AMP -> PRKACB
PRKACB --- CSNK1A1 group (CSNK1A1, CSNK1G2, CSNK1G3, CSNK1G1, CSNK1D, CSNK1E); GSK3B
PRKACB -> GLI1/GLI2/GLI3 (phosphorylation)
GLI1/GLI2/GLI3 --- SUFU; KIF7
IHH/DHH/SHH --- DISP1
HHATL -| HHAT
IQCE --- the complex of EFCAB7 + EVC/EVC2
the complex of ARRB1 + KIF3A -> GLI1/GLI2/GLI3
KIF3A --- ARRB1
ARRB1 --- GPR161
HHIP -| IHH/DHH/SHH
IHH/DHH/SHH -> PTCH1/PTCH2; GAS1 group (GAS1, LRP2, BOC, CDON)
PTCH1/PTCH2 --- GAS1 group
MGRN1 -| SMO
MOSMO -| SMO
EVC/EVC2 --- SMO
SMO -| PRKACB
SMO --- ARRB1
GRK3/GRK2 --- CSNK1A1 group
GRK3/GRK2 -> SMO
CSNK1A1 group -> SMO (phosphorylation)
GLI1/GLI2/GLI3 =| GLI1/GLI2/GLI3; PTCH1/PTCH2; HHIP; CCND1/CCND2; BCL2
CUL1 --- BTRC/FBXW11
The complex of CUL1 + BTRC/FBXW11 ubiquitinates GLI1/GLI2/GLI3
SMURF2/SMURF1 ubiquitinates PTCH1/PTCH2
The complex of CUL3 + SPOP/SPOPL ubiquitinates SUFU
CUL3 --- SPOP/SPOPL
The complex of SPOP/SPOPL + CUL3 ubiquitinates GLI1/GLI2/GLI3
GLI1/GLI2/GLI3 => GLI1/GLI2/GLI3; PTCH1/PTCH2; HHIP; CCND1/CCND2; BCL2

Genes
PTCH1 (110471014): protein patched homolog 1 [K06225]
PTCH2 (110469569): protein patched homolog 1 [K11101]
SMO (110482667): protein smoothened [K06226]
GPR161 (110480832): G-protein coupled receptor 161 [K08439]
PRKACB (110468859): cAMP-dependent protein kinase catalytic subunit beta isoform X1 [K04345; EC 2.7.11.11]
CSNK1A1 (110471445): casein kinase I isoform X1 [K08957; EC 2.7.11.1]
CSNK1G2 (110469476): casein kinase I isoform X1 [K08958; EC 2.7.11.1]
CSNK1G3 (110479153): casein kinase I isoform X1 [K08958; EC 2.7.11.1]
CSNK1G1 (110483961): casein kinase I isoform X1 [K08958; EC 2.7.11.1]
CSNK1D (110472400): casein kinase I isoform X1 [K08959; EC 2.7.11.1]
CSNK1E (110483800): casein kinase I [K08960; EC 2.7.11.1]
GSK3B (110480689): glycogen synthase kinase-3 beta isoform X1 [K03083; EC 2.7.11.26]
GLI1 (110477073): zinc finger protein GLI1 [K16797]
GLI2 (110468308): zinc finger protein GLI2 [K16798]
GLI3 (110471381): transcriptional activator GLI3 isoform X1 [K06230]
SUFU (110473648): suppressor of fused homolog isoform X2 [K06229]
KIF7 (110474295): kinesin-like protein KIF7 [K18806]
HHIP (110480901): hedgehog-interacting protein [K06231]
CCND1 (110469631): G1/S-specific cyclin-D1 [K04503]
CCND2 (110479030): G1/S-specific cyclin-D2 [K10151]
BCL2 (110470703): apoptosis regulator Bcl-2 [K02161]
CUL1 (110479185): cullin-1 [K03347]
BTRC (110473660): F-box/WD repeat-containing protein 1A isoform X1 [K03362]
FBXW11 (110478308): F-box/WD repeat-containing protein 11 isoform X1 [K03362]
HHAT (110479979): protein-cysteine N-palmitoyltransferase HHAT isoform X1 [K24678; EC 2.3.1.-]
HHATL (110474506): protein-cysteine N-palmitoyltransferase HHAT-like protein [K24679]
SHH (110468547): sonic hedgehog protein [K11988]
IHH (110468349): indian hedgehog protein [K11989]
DHH (110480396): desert hedgehog protein [K11990]
DISP1 (110482871): protein dispatched homolog 1 [K24680]
SCUBE2 (110470119): signal peptide, CUB and EGF-like domain-containing protein 2 [K24706]
BOC (110480727): brother of CDO isoform X1 [K20020]
CDON (110468152): cell adhesion molecule-related/down-regulated by oncogenes [K20033]
GAS1 (110471018): growth arrest-specific protein 1 [K06232]
LRP2 (110472784): low-density lipoprotein receptor-related protein 2 [K06233]
MOSMO (110475536): modulator of smoothened protein [K23663]
MGRN1 (110481451): E3 ubiquitin-protein ligase MGRN1 [K10604; EC 2.3.2.27]
SMURF2 (110474089): E3 ubiquitin-protein ligase SMURF2 [K04678; EC 2.3.2.26]
SMURF1 (110481128): E3 ubiquitin-protein ligase SMURF1 isoform X1 [K04678; EC 2.3.2.26]
GRK3 (110478203): G protein-coupled receptor kinase 3 isoform X1 [K00910; EC 2.7.11.15]
GRK2 (110484938): beta-adrenergic receptor kinase 1 [K00910; EC 2.7.11.15]
EVC (110481885): evC complex member EVC [K19605]
EVC2 (110481880): limbin [K19608]
EFCAB7 (110474478): EF-hand calcium-binding domain-containing protein 7 [K23852]
IQCE (110475486): IQ domain-containing protein E isoform X1 [K24677]
ARRB1 (110471647): beta-arrestin-1 [K04439]
KIF3A (110481086): kinesin-like protein KIF3A isoform X1 [K10394]
CUL3 (110483657): cullin-3 [K03869]
SPOP (110474814): speckle-type POZ protein [K10523]
SPOPL (110480588): speckle-type POZ protein-like isoform X1 [K10523]
